L-proline biosynthesis in Chitiniphilus eburneus

Class: Amino-acid biosynthesis. Proteins placed by automatic annotation (unreviewed entries).

Sub-pathway: L-glutamate 5-semialdehyde from L-glutamate
Step 1 of 2: glutamate 5-kinase (EC 2.7.2.11). Genes: proB (FAZ21_03725, A0A4U0Q882)
  L-glutamate + ATP = L-glutamyl 5-phosphate + ADP [RHEA:14877]
Step 2 of 2: glutamate-5-semialdehyde dehydrogenase (EC 1.2.1.41). Genes: proA (FAZ21_03455, A0A4U0Q817)
  L-glutamate 5-semialdehyde + phosphate + NADP(+) = L-glutamyl 5-phosphate + NADPH + H(+) [RHEA:19541]

Sub-pathway: L-proline from L-glutamate 5-semialdehyde
Step 1 of 1: pyrroline-5-carboxylate reductase (EC 1.5.1.2). Genes: proC (FAZ21_06245, A0A4U0Q350)
  L-proline + NADP(+) = (S)-1-pyrroline-5-carboxylate + NADPH + 2 H(+) [RHEA:14109]
  L-proline + NAD(+) = (S)-1-pyrroline-5-carboxylate + NADH + 2 H(+) [RHEA:14105]
